Pathway: Arginine biosynthesis - Pantoea dispersa
KEGG pathway pdip00220
Organism: Pantoea dispersa (Prokaryotes > Bacteria > Enterobacteria > Pantoea)
Genes are placed on KEGG's reference pathway by orthology. The organism may not use every step.
Only part of this genome's gene assignments is listed here.
Class: Metabolism > Amino acid metabolism

## Ornithine biosynthesis, glutamate => ornithine (module M00028, complete in this genome)
1) L-Glutamate => N-Acetyl-L-glutamate. Acetyl-CoA + L-Glutamate <=> CoA + N-Acetyl-L-glutamate (R00259, EC 2.3.1.1). Catalysed by amino-acid N-acetyltransferase: argA (KFZ74_04320).
2) N-Acetyl-L-glutamate => N-Acetyl-L-glutamate 5-phosphate. ATP + N-Acetyl-L-glutamate <=> ADP + N-Acetyl-L-glutamate 5-phosphate (R02649, EC 2.7.2.8). Catalysed by acetylglutamate kinase: argB (KFZ74_00520).
3) N-Acetyl-L-glutamate 5-phosphate => N-Acetyl-L-glutamate 5-semialdehyde. N-Acetyl-L-glutamate 5-semialdehyde + Orthophosphate + NADP+ <=> N-Acetyl-L-glutamate 5-phosphate + NADPH + H+ (R03443, EC 1.2.1.38). Catalysed by N-acetyl-gamma-glutamyl-phosphate reductase: argC (KFZ74_00515).
4) N-Acetyl-L-glutamate 5-semialdehyde => N-Acetylornithine. N-Acetylornithine + 2-Oxoglutarate <=> N-Acetyl-L-glutamate 5-semialdehyde + L-Glutamate (R02283, EC 2.6.1.11). Catalysed by acetylornithine/N-succinyldiaminopimelate aminotransferase: KFZ74_01365.
5) N-Acetylornithine => L-Ornithine. N-Acetylornithine + H2O <=> Acetate + L-Ornithine (R00669, EC 3.5.1.16). Catalysed by acetylornithine deacetylase: KFZ74_21465.

## Arginine biosynthesis, glutamate => acetylcitrulline => arginine (module M00845, partly present)
1) L-Glutamate => N-Acetyl-L-glutamate. Reaction R00259 (argA), as in step 1 of module M00028.
2) N-Acetyl-L-glutamate => N-Acetyl-L-glutamate 5-phosphate. Reaction R02649 (argB), as in step 2 of module M00028.
3) N-Acetyl-L-glutamate 5-phosphate => N-Acetyl-L-glutamate 5-semialdehyde. Reaction R03443 (argC), as in step 3 of module M00028.
4) N-Acetyl-L-glutamate 5-semialdehyde => N-Acetylornithine. Reaction R02283 (KFZ74_01365), as in step 4 of module M00028.
5) N-Acetylornithine + Carbamoyl phosphate => N-Acetyl-L-citrulline. Reaction R07245.
6) N-Acetyl-L-citrulline => L-Citrulline. N-Acetyl-L-citrulline + H2O <=> Acetate + L-Citrulline (R09107, EC 3.5.1.16). Catalysed by acetylornithine deacetylase: KFZ74_21465.
7) L-Citrulline + L-Aspartate => N-(L-Arginino)succinate. Reaction R01954.
8) N-(L-Arginino)succinate => L-Arginine + Fumarate. N-(L-Arginino)succinate <=> Fumarate + L-Arginine (R01086, EC 4.3.2.1). Catalysed by argininosuccinate lyase: argH (KFZ74_00530), argH (KFZ74_13700).

## Ornithine-ammonia cycle (module M00978, partly present)
1) Ammonia => L-Glutamine. ATP + L-Glutamate + Ammonia <=> ADP + Orthophosphate + L-Glutamine (R00253, EC 6.3.1.2). Catalysed by glutamine synthetase: glnA (KFZ74_19810).
2) L-Glutamine => Carbamoyl phosphate. 2 ATP + L-Glutamine + HCO3- + H2O <=> 2 ADP + Orthophosphate + L-Glutamate + Carbamoyl phosphate (R00575, EC 6.3.5.5). Catalysed by carbamoyl-phosphate synthase large subunit: carB (KFZ74_16740); carbamoyl-phosphate synthase small subunit: carA (KFZ74_16745).
3) Carbamoyl phosphate => L-Citrulline. Carbamoyl phosphate + L-Ornithine <=> Orthophosphate + L-Citrulline (R01398, EC 2.1.3.3). Catalysed by ornithine carbamoyltransferase: argF (KFZ74_17125).
4) L-Citrulline => N-(L-Arginino)succinate. Reaction R01954.
5) N-(L-Arginino)succinate => L-Arginine. Reaction R01086 (argH), as in step 8 of module M00845.
6) L-Arginine => CO2 + Ammonia. Reaction R13308.

## Further reactions
  L-Glutamine => Ammonia. L-Glutamine + H2O <=> L-Glutamate + Ammonia (R00256, EC 3.5.1.2, 6.3.5.5). Catalysed by glutaminase: glsB (KFZ74_23000); carbamoyl-phosphate synthase large subunit: carB; carbamoyl-phosphate synthase small subunit: carA.
  Urea-1-carboxylate => CO2. Urea-1-carboxylate + H2O <=> 2 CO2 + 2 Ammonia (R00005, EC 3.5.1.54). Catalysed by allophanate hydrolase: atzF (KFZ74_03690).
  2-Oxoglutarate => L-Glutamate. L-Aspartate + 2-Oxoglutarate <=> Oxaloacetate + L-Glutamate (R00355, EC 2.6.1.1). Catalysed by aspartate aminotransferase: KFZ74_13090.

## Modules complete in this genome
  Ornithine biosynthesis, glutamate => ornithine (M00028)
